Organism: Saccharum spontaneum
Source: MapMan bin assignment (PLAZA 5.0)

Genes assigned to this bin (4):
Sspon.01G0030460-2B, Sspon.01G0046630-1B, Sspon.01G0046630-2D, Sspon.01G0061240-1D

MapMan bin: Secondary metabolism > terpenoids > methylerythritol phosphate (MEP) pathway > 4-hydroxy-3-methylbut-2-enyl diphosphate reductase
Identifier: 9.1.2.8
Parent bin: Secondary metabolism > terpenoids > methylerythritol phosphate (MEP) pathway
